MapMan bin: Protein biosynthesis > organelle machinery > mitochondrial ribosome > small ribosomal subunit proteome > component mtRPS3
Species: Solanum lycopersicum
Database: MapMan bin assignment (PLAZA 5.0)
Identifier: 17.7.1.2.2
Parent bin: Protein biosynthesis > organelle machinery > mitochondrial ribosome > small ribosomal subunit proteome

Genes assigned to this bin (5):
Solyc00g500245.1, Solyc00g500274.1, Solyc00g500309.1, Solyc00g500100.1, Solyc00g500117.1
